Organism: Carica papaya
Source: MapMan bin assignment (PLAZA 5.0)

Genes assigned to this bin (3):
- Cpa.g.sc1379.5
- Cpa.g.sc2093.1
- Cpa.g.sc64.75

MapMan bin: Solute transport > porins > outer membrane porin (OEP24)
Identifier: 24.4.4
Parent bin: Solute transport > porins
